Organism: Zea mays

Ligands in cell-cell communication lists:
- A0A1D6GWZ7: listed by PlantPhoneDB; from orthologs
- A0A3L6EKI4: listed by PlantPhoneDB; from orthologs
- LOC100278478: listed by PlantPhoneDB; from orthologs

Receptor: LOC100382339